Nucleotide excision repair - Prodigiosinella confusarubida ATCC 39006
KEGG pathway sera03420
Organism: Prodigiosinella confusarubida ATCC 39006 (Prokaryotes > Bacteria > Enterobacteria > Prodigiosinella)
Projected from a reference pathway through KEGG orthologs, so not all of it need apply to this organism.
Class: Genetic Information Processing > Replication and repair

Nucleotide excision repair (NER) is a mechanism to recognize and repair bulky DNA damage caused by compounds, environmental carcinogens, and exposure to UV-light. In humans hereditary defects in the NER pathway are linked to at least three diseases: xeroderma pigmentosum (XP), Cockayne syndrome (CS), and trichothiodystrophy (TTD). The repair of damaged DNA involves at least 30 polypeptides within two different sub-pathways of NER known as transcription-coupled repair (TCR-NER) and global genome repair (GGR-NER). TCR refers to the expedited repair of lesions located in the actively transcribed strand of genes by RNA polymerase II (RNAP II). In GGR-NER the first step of damage recognition involves XPC-hHR23B complex together with XPE complex (in prokaryotes, uvrAB complex). The following steps of GGR-NER and TCR-NER are similar.

Genes:
Ser39006_011900: transcription-repair coupling factor [K03723; EC 5.6.2.4]
Ser39006_006545: excinuclease ABC subunit UvrA [K03701]
Ser39006_016700: excinuclease ABC subunit
uvrC (Ser39006_016785): excinuclease ABC subunit UvrC [K03703]
Ser39006_004105: DNA helicase II [K03657; EC 5.6.2.4]
Ser39006_002205: DNA polymerase I [K02335; EC 2.7.7.7]
Ser39006_002115: NAD-dependent DNA ligase LigB [K01972; EC 6.5.1.2]
ligA (Ser39006_007190): NAD-dependent DNA ligase LigA [K01972; EC 6.5.1.2]
